Path2Models BMID000000142417: Linoleic acid metabolism
Organism: Eremothecium cymbalariae (strain CBS 270.75 / DBVPG 7215 / KCTC 17166 / NRRL Y-17582)
1 reaction and 1 gene.
The model assigns no subsystems; reactions are grouped by the KEGG pathway of their KEGG reaction, so a group may be only a fragment of its pathway. Arrows are two-way because the pipeline did not curate directions.

- linoleate + 1-acylglycerophosphocholine <-> a 1,2-diacyl-sn-glycero-3-phosphocholine + H2O in the intracellular. Phosphatidylcholine 2-acylhydrolase (EC 3.1.1.4), encoded by TGL4.